MapMan bin: Protein homeostasis > proteolysis > serine-type peptidase activities > S16-class protease (LON)
Species: Brachypodium distachyon
Database: MapMan bin assignment (PLAZA 5.0)
Identifier: 19.4.2.4
Parent bin: Protein homeostasis > proteolysis > serine-type peptidase activities

Genes assigned to this bin (8):
- LOC100824626 (uncharacterized LOC100824626)
- LOC100824897 (protein cereblon)
- LOC100825973 (lon protease homolog 2, peroxisomal)
- LOC100828195 (protein cereblon)
- LOC100828571 (lon protease)
- LOC100834232 (uncharacterized LOC100834232)
- LOC100834991 (LON peptidase N-terminal domain and RING finger protein 1)
- LOC100844749 (lon protease homolog, mitochondrial)
